Gut microbiome atlas model msp_0879: Citrate cycle (TCA cycle)
Organism: unclassified Faecalibacterium (metagenomic species pangenome msp_0879)
7 reactions.
The model file names no subsystems; reactions are grouped by the subsystem or pathway that their identifiers have in BiGG, VMH, KEGG or MetaCyc, so a group may be only a fragment of its pathway.

- ATP + Pyruvate + H2CO3 <=> ADP + Phosphate + Oxaloacetate + H+ in the cytosol. Pyruvate:carbon-dioxide ligase (ADP-forming) (EC 6.4.1.1), no gene assigned.
- H2O + Acetyl-CoA + Oxaloacetate => CoA + H+ + Citrate in the cytosol. Citrate oxaloacetate-lyase ((pro-3S)-CH2COO- -> acetyl-CoA) (EC 2.3.3.1, 2.3.3.3, 4.1.3.7), no gene assigned.
- Citrate <=> H2O + cis-Aconitate in the cytosol. citrate hydro-lyase (EC 4.2.1.3, 4.2.1.4), no gene assigned.
- Isocitrate <=> H2O + cis-Aconitate in the cytosol. isocitrate hydro-lyase (EC 4.2.1.3), no gene assigned.
- L-Malate <=> H2O + Fumarate in the cytosol. (S)-Malate hydro-lyase (EC 4.2.1.2), no gene assigned.
- Succinate + Q <=> Fumarate + QH2 in the cytosol. Succinate:ubiquinone oxidoreductase (EC 1.3.5.1), no gene assigned.
- CoA + 2-Oxoglutarate + 2 Oxidizedferredoxin => CO2 + 2 H+ + Succinyl-CoA + 2 Reducedferredoxin in the cytosol. 2-oxoglutarate:ferredoxin oxidoreductase (decarboxylating) (EC 1.2.7.3), no gene assigned.